Pathway: Aminoacyl-tRNA biosynthesis - Salpingoeca rosetta
KEGG pathway sre00970
Organism: Salpingoeca rosetta (Eukaryotes > Protists > other Opisthokonta > Choanoflagellates)
Derived from the reference map by orthology, which does not show that the pathway is active here.
Class: Genetic Information Processing > Translation

[Reactions]
* L-Tyrosine => L-Tyrosyl-tRNA(Tyr). ATP + L-Tyrosine + tRNA(Tyr) <=> AMP + Diphosphate + L-Tyrosyl-tRNA(Tyr) (R02918, EC 6.1.1.1). Catalysed by tyrosyl-tRNA synthetase: PTSG_05155.
* L-Alanine => L-Alanyl-tRNA. ATP + L-Alanine + tRNA(Ala) <=> AMP + Diphosphate + L-Alanyl-tRNA (R03038, EC 6.1.1.7). Catalysed by alanyl-tRNA synthetase: PTSG_10699.
* L-Arginine => L-Arginyl-tRNA(Arg). ATP + L-Arginine + tRNA(Arg) <=> AMP + Diphosphate + L-Arginyl-tRNA(Arg) (R03646, EC 6.1.1.19). Catalysed by arginyl-tRNA synthetase: PTSG_06518, PTSG_11176.
* L-Asparagine => L-Asparaginyl-tRNA(Asn). ATP + L-Asparagine + tRNA(Asn) <=> AMP + Diphosphate + L-Asparaginyl-tRNA(Asn) (R03648, EC 6.1.1.22). Catalysed by asparaginyl-tRNA synthetase: PTSG_04881, PTSG_08758.
* L-Cysteine => L-Cysteinyl-tRNA(Cys). ATP + L-Cysteine + tRNA(Cys) <=> AMP + Diphosphate + L-Cysteinyl-tRNA(Cys) (R03650, EC 6.1.1.16). Catalysed by cysteinyl-tRNA synthetase: PTSG_03197, PTSG_11977.
* L-Glutamine => Glutaminyl-tRNA. ATP + L-Glutamine + tRNA(Gln) <=> AMP + Diphosphate + Glutaminyl-tRNA (R03652, EC 6.1.1.18). Catalysed by glutaminyl-tRNA synthetase: PTSG_02371.
* Glycine => Glycyl-tRNA(Gly). ATP + Glycine + tRNA(Gly) <=> AMP + Diphosphate + Glycyl-tRNA(Gly) (R03654, EC 6.1.1.14). Catalysed by glycyl-tRNA synthetase: PTSG_06128.
* L-Histidine => L-Histidyl-tRNA(His). ATP + L-Histidine + tRNA(His) <=> AMP + Diphosphate + L-Histidyl-tRNA(His) (R03655, EC 6.1.1.21). Catalysed by histidyl-tRNA synthetase: PTSG_11464, PTSG_12336.
* L-Isoleucine => L-Isoleucyl-tRNA(Ile). ATP + L-Isoleucine + tRNA(Ile) <=> AMP + Diphosphate + L-Isoleucyl-tRNA(Ile) (R03656, EC 6.1.1.5). Catalysed by isoleucyl-tRNA synthetase: PTSG_01406, PTSG_12343.
* L-Leucine => L-Leucyl-tRNA. ATP + L-Leucine + tRNA(Leu) <=> AMP + Diphosphate + L-Leucyl-tRNA (R03657, EC 6.1.1.4). Catalysed by leucyl-tRNA synthetase: PTSG_10153.
* L-Lysine => L-Lysyl-tRNA. ATP + L-Lysine + tRNA(Lys) <=> AMP + Diphosphate + L-Lysyl-tRNA (R03658, EC 6.1.1.6). Catalysed by lysyl-tRNA synthetase, class II: PTSG_01071, PTSG_06492.
* L-Methionine => L-Methionyl-tRNA. ATP + L-Methionine + tRNA(Met) <=> AMP + Diphosphate + L-Methionyl-tRNA (R03659, EC 6.1.1.10). Catalysed by methionyl-tRNA synthetase: PTSG_03376, PTSG_06498.
* L-Methionyl-tRNA + 10-Formyltetrahydrofolate <=> Tetrahydrofolate + N-Formylmethionyl-tRNA (R03940, EC 2.1.2.9). Catalysed by methionyl-tRNA formyltransferase: PTSG_01345.
* L-Phenylalanine => L-Phenylalanyl-tRNA(Phe). ATP + L-Phenylalanine + tRNA(Phe) <=> AMP + Diphosphate + L-Phenylalanyl-tRNA(Phe) (R03660, EC 6.1.1.20). Catalysed by phenylalanyl-tRNA synthetase alpha chain: PTSG_06966, PTSG_09488; phenylalanyl-tRNA synthetase beta chain: PTSG_03638.
* L-Proline => L-Prolyl-tRNA(Pro). ATP + L-Proline + tRNA(Pro) <=> AMP + Diphosphate + L-Prolyl-tRNA(Pro) (R03661, EC 6.1.1.15). Catalysed by prolyl-tRNA synthetase: PTSG_00447; bifunctional glutamyl/prolyl-tRNA synthetase: PTSG_05484.
* L-Serine => L-Seryl-tRNA(Ser). ATP + L-Serine + tRNA(Ser) <=> AMP + Diphosphate + L-Seryl-tRNA(Ser) (R03662, EC 6.1.1.11). Catalysed by seryl-tRNA synthetase: PTSG_01539, PTSG_07277.
* L-Threonine => L-Threonyl-tRNA(Thr). ATP + L-Threonine + tRNA(Thr) <=> AMP + Diphosphate + L-Threonyl-tRNA(Thr) (R03663, EC 6.1.1.3). Catalysed by threonyl-tRNA synthetase: PTSG_08435, PTSG_11437, PTSG_11497.
* L-Tryptophan => L-Tryptophanyl-tRNA(Trp). ATP + L-Tryptophan + tRNA(Trp) <=> AMP + Diphosphate + L-Tryptophanyl-tRNA(Trp) (R03664, EC 6.1.1.2). Catalysed by tryptophanyl-tRNA synthetase: PTSG_03504, PTSG_04448.
* L-Valine => L-Valyl-tRNA(Val). ATP + L-Valine + tRNA(Val) <=> AMP + Diphosphate + L-Valyl-tRNA(Val) (R03665, EC 6.1.1.9). Catalysed by valyl-tRNA synthetase: PTSG_02983, PTSG_06611.
* L-Aspartate => L-Aspartyl-tRNA(Asp). tRNA(Asp) + L-Aspartate + ATP <=> L-Aspartyl-tRNA(Asp) + Diphosphate + AMP (R05577, EC 6.1.1.12). Catalysed by aspartyl-tRNA synthetase: PTSG_01303; aspartyl-tRNA synthetase: PTSG_04498.
* L-Glutamate => L-Glutamyl-tRNA(Glu). tRNA(Glu) + L-Glutamate + ATP <=> L-Glutamyl-tRNA(Glu) + Diphosphate + AMP (R05578, EC 6.1.1.17). Catalysed by glutamyl-tRNA synthetase: PTSG_11704; bifunctional glutamyl/prolyl-tRNA synthetase: PTSG_05484.
* L-Serine => L-Seryl-tRNA(Sec). ATP + L-Serine + tRNA(Sec) <=> AMP + Diphosphate + L-Seryl-tRNA(Sec) (R08218, EC 6.1.1.11). Catalysed by seryl-tRNA synthetase: PTSG_01539, PTSG_07277.
* L-Seryl-tRNA(Sec) => O-Phosphoseryl-tRNA(Sec). L-Seryl-tRNA(Sec) + ATP <=> O-Phosphoseryl-tRNA(Sec) + ADP (R08223, EC 2.7.1.164). Catalysed by O-phosphoseryl-tRNA(Sec) kinase: PTSG_02035.
* O-Phosphoseryl-tRNA(Sec) => L-Selenocysteinyl-tRNA(Sec). O-Phosphoseryl-tRNA(Sec) + Selenophosphoric acid + H2O <=> L-Selenocysteinyl-tRNA(Sec) + 2 Orthophosphate (R08224, EC 2.9.1.2). Catalysed by O-phospho-L-seryl-tRNASec:L-selenocysteinyl-tRNA synthase: PTSG_08006.
